MapMan bin: RNA biosynthesis > RNA polymerase II-dependent transcription > transcription elongation > SPT4-SPT5 transcription elongation complex
Species: Zea mays
Database: MapMan bin assignment (MapMan store resource 537)
Identifier: 15.3.5.3
Parent bin: RNA biosynthesis > RNA polymerase II-dependent transcription > transcription elongation
Child terms with annotated genes: RNA biosynthesis > RNA polymerase II-dependent transcription > transcription elongation > SPT4-SPT5 transcription elongation complex > component SPT4 (2); RNA biosynthesis > RNA polymerase II-dependent transcription > transcription elongation > SPT4-SPT5 transcription elongation complex > component SPT5 (2)

RNA biosynthesis > RNA polymerase II-dependent transcription > transcription elongation > SPT4-SPT5 transcription elongation complex > component SPT4 (2):
Zm00001d037206, LOC100284208

RNA biosynthesis > RNA polymerase II-dependent transcription > transcription elongation > SPT4-SPT5 transcription elongation complex > component SPT5 (2):
- LOC103631336 (putative transcription elongation factor SPT5 homolog 1)
- LOC103637903 (putative transcription elongation factor SPT5 homolog 1)
